Mugineic acid biosynthesis

Organism: Actinidia chinensis
Source: Plant Reactome R-ACH-9025754

Inferred computationally, by protein orthology, from the curated rice pathway; names of forms and residue numbers follow that pathway's proteins.

Parent pathway: Response to iron deficiency

Steps (the source gives no order; links and order are inferred where one step's product is used by another):

Step 1. Synthesis of SAM
Reaction: L-Met + H2O + ATP → PPi + AdoMet + Pi
Compartment: cytosol
Enzyme or catalyst: CEY00_Acc19715, methionine adenosyltransferase activity (EC 2.5.1.6)
Where:
  L-Met = L-methionine zwitterion
  AdoMet = S-adenosyl-L-methionine zwitterion
Leads to: step 2

Step 2. Synthesis of nicotianamine
Reaction: AdoMet → 5'-methylthioadenosine + nicotianamine
Compartment: cytosol
Enzyme or catalyst: Homologues of NAS2, nicotianamine synthase activity (EC 2.5.1.43)
Where:
  5'-methylthioadenosine = 5'-S-methyl-5'-thioadenosine
  nicotianamine = (S,S,S)-nicotianamine
  Homologues of NAS2 = any of CEY00_Acc03989, CEY00_Acc21456, CEY00_Acc33572, CEY00_Acc06612, CEY00_Acc10906, CEY00_Acc24189

Members (7): CEY00_Acc03989, CEY00_Acc06612, CEY00_Acc10906, CEY00_Acc19715, CEY00_Acc21456, CEY00_Acc24189, CEY00_Acc33572